Organism: Cenchrus purpureus
Source: MapMan bin assignment (PLAZA 5.0)

Genes assigned to this bin (6):
GWHGAORA023533, GWHGAORA025234, GWHGAORA025235, GWHGAORA025291, GWHGAORA056799, GWHGAORA060738

MapMan bin: Vesicle trafficking > exocytic trafficking > Exocyst complex > component SEC6
Identifier: 22.5.1.4
Parent bin: Vesicle trafficking > exocytic trafficking > Exocyst complex
